# DNA replication - Cutibacterium modestum
KEGG pathway prl03030
Organism: Cutibacterium modestum (Prokaryotes > Bacteria > Actinomycetota > Cutibacterium)
Projected from a reference pathway through KEGG orthologs, so not all of it need apply to this organism.
Class: Genetic Information Processing > Replication and repair

Genes:
* BCB70_00185: endonuclease [K02342; EC 2.7.7.7]
* BCB70_09740: DNA polymerase III subunit epsilon [K02342; EC 2.7.7.7]
* BCB70_02340: DNA polymerase III subunit alpha [K02337; EC 2.7.7.7]
* BCB70_05565: DNA polymerase III, subunit gamma and tau [K02343; EC 2.7.7.7]
* BCB70_05375: DNA polymerase III subunit delta' [K02341; EC 2.7.7.7]
* BCB70_00965: DNA polymerase III subunit delta [K02340; EC 2.7.7.7]
* BCB70_06590: DNA polymerase III subunit beta [K02338; EC 2.7.7.7]
* BCB70_07165: replicative DNA helicase [K02314; EC 5.6.2.3]
* BCB70_01315: DNA primase [K02316; EC 2.7.7.101]
* BCB70_07235: single-stranded DNA-binding protein [K03111]
* BCB70_10340: single-stranded DNA-binding protein [K03111]
* BCB70_09730: DUF4440 domain-containing protein [K03469; EC 3.1.26.4]
* BCB70_11320: ribonuclease HII [K03470; EC 3.1.26.4]
* BCB70_00475: DNA polymerase I [K02335; EC 2.7.7.7]
* BCB70_10410: DNA ligase (NAD(+)) LigA [K01972; EC 6.5.1.2]
